Cytoskeleton organisation > actin and tubulin folding > CCT chaperonin folding complex > subunit zeta (CCT6)
Lolium perenne, MapMan bin assignment (PLAZA 5.0)

Identifier: 20.3.1.6
Parent bin: Cytoskeleton organisation > actin and tubulin folding > CCT chaperonin folding complex

Genes assigned to this bin (1):
- V3.Lp_chr4_0G14848
